MapMan bin: Carbohydrate metabolism > plastidial glycolysis > phosphoglycerate mutase
Species: Lotus japonicus
Database: MapMan bin assignment (PLAZA 5.0)
Identifier: 3.12.6
Parent bin: Carbohydrate metabolism > plastidial glycolysis

Genes assigned to this bin (3):
- Lj1g0015985
- Lj4g0027660
- Lj1g0022328
